EMBL GEMs Gordonia effusa NBRC 100432: genome-scale metabolic model of Gordonia effusa NBRC 100432
Built automatically with CarveMe from the RefSeq genome (Machado et al. 2018, PMID 30192979).

The model has 1362 reactions, 992 metabolites and 756 genes. Metabolites by compartment: cytosol 741, extracellular space 130, periplasm 121.
The model file names no subsystems; reactions are grouped by the subsystem or pathway that their identifiers have in BiGG, VMH, KEGG or MetaCyc, so a group may be only a fragment of its pathway.

Subsystems (reactions, genes):
- Exchange and demand reactions: 128, 0
- Cell Envelope Biosynthesis: 113, 48
- Cofactor and Prosthetic Group Biosynthesis: 108, 105
- Transport, Inner Membrane: 101, 46
- Glycerophospholipid metabolism: 82, 20
- Nucleotide Salvage Pathway: 77, 50
- Transport: 75, 59
- Alternate Carbon Metabolism: 66, 47
- Membrane Lipid Metabolism: 50, 33
- Transport, Outer Membrane Porin: 39, 0
- Transport, extracellular: 34, 19
- Arginine and proline metabolism: 29, 29
- Inorganic Ion Transport and Metabolism: 25, 12
- Purine and Pyrimidine Biosynthesis: 21, 23
- Glycolysis / Gluconeogenesis: 20, 28
- Tyrosine, Tryptophan, and Phenylalanine Metabolism: 19, 18
- Methionine Metabolism: 17, 15
- Valine, leucine, and isoleucine metabolism: 16, 16
- Reactions with no subsystem: 16, 13
- Citric Acid Cycle: 14, 20
- Threonine and Lysine Metabolism: 14, 16
- Oxidative Phosphorylation: 13, 29
- Folate Metabolism: 13, 13
- Histidine metabolism: 11, 12
- Fatty Acid Metabolism: 11, 9
- Glycine and Serine Metabolism: 10, 10
- Pyruvate metabolism: 9, 15
- Nitrogen metabolism: 9, 8
- Pentose phosphate pathway: 9, 8
- Redox Metabolism: 8, 12
- Phosphate and sulfur: 8, 2
- Anaplerotic Reactions: 8, 8
- Vitamins and Cofactor Biosynthesis: 7, 4
- Cysteine Metabolism: 7, 14
- Alanine and Aspartate Metabolism: 6, 7
- Methylglyoxal Metabolism: 6, 6
- Lysine metabolism: 6, 8
- 4 hydroxyphenylacetate catabolism: 5, 1
- Lipids: 5, 6
- Carbohydrates and related molecules: 5, 2
- Sulfur metabolism: 5, 4
- Valine, leucine and isoleucine degradation: 5, 3
- Glutamate metabolism: 5, 6
- Transport, Outer Membrane: 4, 0
- Aromatic Compounds Degradation, B Ketoadipate pathway: 4, 1
- Murein Recycling: 4, 3
- Polyprenyl Metabolism: 4, 1
- Fatty acid activation: 4, 7
- Lipopolysaccharide Biosynthesis / Recycling: 4, 0
- Fatty Acid Degradation: 3, 8
- Propanoate metabolism: 3, 11
- Nucleotide Metabolism: 3, 3
- TCA cycle: 3, 6
- Amino Acid Metabolism: 3, 5
- Fructose and mannose metabolism: 3, 2
- Glyoxylate and dicarboxylate metabolism: 3, 5
- Glycine, serine, alanine, and threonine metabolism: 3, 3
- Murein Biosynthesis: 3, 4
- Purine synthesis: 2, 1
- Purine metabolism: 2, 2
- Glycine, serine and threonine metabolism: 2, 3
- Alternate Carbon and Nitrogen source, Amines and Polyamines Metabolism: 2, 3
- Butanoate metabolism: 2, 4
- Other Amino Acid Metabolism: 2, 2
- Riboflavin metabolism: 2, 2
- Photosynthesis: 2, 1
- Galactose metabolism: 2, 0
- Glyoxylate Metabolism: 2, 1
- Glutathione metabolism: 2, 1
- Putative Transporters: 2, 1
- Tyrosine metabolism: 2, 2
- Channel-type facilitator: 2, 6
- Starch and sucrose metabolism: 2, 2
- Sugar Metabolism: 2, 2
- Biomass and maintenance functions: 2, 3
- Gluconeogenesis: 2, 1
- Respiration: 2, 2
- Aromatic Compound degradation: 2, 1
- Benzoate degradation: 1, 2
- Urea cycle and metabolism of amino groups: 1, 1
- Aminosugars metabolism: 1, 1
- Thiamine metabolism: 1, 1
- IMP Biosynthesis: 1, 2
- Ubiquinone Biosynthesis: 1, 1
- beta-Alanine metabolism: 1, 0
- Pyrimidine metabolism: 1, 1
- Folate biosynthesis: 1, 0
- UTP/CTP de novo Synthesis: 1, 1
- Methane metabolism: 1, 2
- Membrane bioenergetics: 1, 0
- One carbon pool by folate: 1, 1
- Glycerolipid metabolism: 1, 2
- Calvin cycle/Pentose phosphate pathway: 1, 1
- Central Metabolism: 1, 0
- Citrate cycle (TCA cycle): 1, 1
- Inositol phosphate metabolism: 1, 1
- 1 2 Propanediol Catabolism: 1, 1
- Inositol Metabolism: 1, 1
- NAD Metabolism: 1, 1
- Nicotinate and nicotinamide metabolism: 1, 1
- Other: 1, 0
- Nitrite metabolism: 1, 1
- Photorespiration/Glyoxylate Degredation: 1, 0
- CoA Biosynthesis: 1, 1
- Pyridoxine Metabolism: 1, 1
- Amino acids and related molecules: 1, 0
- Nucleotides: 1, 2
- Secondary transporters: 1, 0
- Cofactor Metabolism: 1, 1
- Oxidoreduction of electron transfer metabolites: 1, 1
- Energy Metabolism: 1, 1
- Cofactor and Prosthetic Group Metabolism: 1, 4
- Tryptophan metabolism: 1, 1
- UREA CYCLE: 1, 3

Biomass reaction Biomass reaction: 0.000215957 10-Formyltetrahydrofolate + 0.497466 L-Alanine + 0.000215957 S-Adenosyl-L-methionine + 0.286451 L-Arginine + 0.233442 L-Asparagine + 0.233442 L-Aspartate + 52.4155 ATP + 0.00504062 Calcium + 0.00504062 Chloride + 0.000557809 Coenzyme A + 9.68419e-05 Co2+ + 0.129292 CTP + 0.000686609 Cu2+ + 0.0886878 L-Cysteine + 0.0253397 DATP + 0.0261638 DCTP + 0.0261638 DGTP + 0.0253397 DTTP + 0.000215957 Flavin adenine dinucleotide oxidized + 0.00650293 Fe2+ + 0.00756142 Fe3+ + 0.254849 L-Glutamine + 0.254849 L-Glutamate + 0.59329 Glycine + 0.208303 GTP + 47.0666 H2O + 0.0917461 L-Histidine + 0.281354 L-Isoleucine + 0.189029 Potassium + 0.436303 L-Leucine + 0.332324 L-Lysine + 0.148832 L-Methionine + 0.00840103 Magnesium + 0.000215957 5,10-Methylenetetrahydrofolate + 0.000669178 Mn2+ + 9.68419e-05 Menaquinol 8 + 0.00177318 Nicotinamide adenine dinucleotide + 0.000432883 Nicotinamide adenine dinucleotide phosphate + 0.179414 L-Phenylalanine + 0.214074 L-Proline + 0.000215957 Pyridoxal 5'-phosphate + 0.000215957 Riboflavin + 0.208977 L-Serine + 0.004201 Sulfate + 0.000215957 5,6,7,8-Tetrahydrofolate + 0.000215957 Thiamine diphosphate + 0.245675 L-Threonine + 0.0550478 L-Tryptophan + 0.133541 L-Tyrosine + 0.0968419 Undecaprenyl-diphospho-N-acetylmuramoyl-(N-acetylglucosamine)-L-ala-D-glu-meso-2,6-diaminopimeloyl-D-ala-D-ala + 0.139553 UTP + 0.409798 L-Valine + 0.000330231 Zinc => 52.2462 ADP + 52.2462 H+ + 52.242 Phosphate + 0.749462 Diphosphate